Organism: Punica granatum
Source: MapMan bin assignment (PLAZA 5.0)

Genes assigned to this bin (2):
- PGR102G2994
- PGR119G2268

MapMan bin: Carbohydrate metabolism > nucleotide sugar biosynthesis > UDP-D-xylose biosynthesis > UDP-D-apiose / UPD-D-xylose synthetase
Identifier: 3.13.5.2
Parent bin: Carbohydrate metabolism > nucleotide sugar biosynthesis > UDP-D-xylose biosynthesis
